L-valine degradation in Aptenodytes patagonicus

Class: Amino-acid degradation. Proteins placed by automatic annotation (unreviewed entries).

Member: 3-hydroxyisobutyryl-CoA hydrolase (EC 3.1.2.4). Genes: HIBCH (FQA23_0007711, A0A8J4UIB7)
  3-hydroxy-2-methylpropanoyl-CoA + H2O = 3-hydroxy-2-methylpropanoate + CoA + H(+) [RHEA:20888]
